Organism: Candidatus Nitrosoglobus terrae TAO100, genome GCF_002356115.1 (Gammaproteobacteria); 35 of 67 orthologous groups of one pathway present.

- DusA, tRNA-dihydrouridine synthase (COG0042; EC 1.3.1.91): TAO_RS00990 (WP_096526214.1, 335 aa)
- MiaB, tRNA A37 methylthiotransferase MiaB (COG0621; EC 2.8.4.3): TAO_RS09155 (WP_096527618.1, 450 aa)
- TsaB, tRNA A37 threonylcarbamoyladenosine modification protein TsaB (COG1214): TAO_RS07215 (WP_096527277.1, 230 aa)
- TsaC, tRNA A37 threonylcarbamoyladenosine synthetase subunit TsaC/SUA5/YrdC (COG0009; EC 2.7.7.87): TAO_RS01890 (WP_096526364.1, 185 aa), TAO_RS03185 (WP_096526588.1, 216 aa)
- TsaD, tRNA A37 threonylcarbamoyltransferase TsaD (COG0533; EC 2.3.1.234): TAO_RS00125 (WP_096526064.1, 335 aa)
- TsaE, tRNA A37 threonylcarbamoyladenosine biosynthesis protein TsaE (COG0802): TAO_RS01015 (WP_096526218.1, 154 aa)
- TcdA, tRNA A37 threonylcarbamoyladenosine dehydratase (COG1179): TAO_RS06365 (WP_096527129.1, 289 aa)
- TrmB, tRNA G46 N7-methylase TrmB (COG0220; EC 2.1.1.33): TAO_RS07080 (WP_096527252.1, 232 aa)
- TrmD, tRNA G37 N-methylase TrmD (COG0336; EC 2.1.1.228): TAO_RS04270 (WP_096526775.1, 247 aa)
- MnmA, tRNA U34 2-thiouridine synthase MnmA/TrmU, contains the PP-loop ATPase domain (COG0482; EC 2.8.1.13): TAO_RS02760 (WP_096526509.1, 347 aa), TAO_RS04880 (WP_096526873.1, 367 aa)
- MnmE, tRNA U34 5-carboxymethylaminomethyl modifying GTPase MnmE/TrmE (COG0486): TAO_RS09465 (WP_096527673.1, 461 aa)
- MnmG, tRNA U34 5-carboxymethylaminomethyl modifying enzyme MnmG/GidA (COG0445): TAO_RS09460 (WP_096527672.1, 633 aa)
- PcnB, tRNA nucleotidyltransferase/poly(A) polymerase (COG0617; EC 2.7.7.72): TAO_RS02375 (WP_172419099.1, 434 aa), TAO_RS08615 (WP_096527520.1, 406 aa)
- QueA, S-adenosylmethionine:tRNA-ribosyltransferase-isomerase (queuine synthetase) (COG0809; EC 2.4.99.17): TAO_RS05165 (WP_096526923.1, 344 aa)
- QueC, 7-cyano-7-deazaguanine synthase (queuosine biosynthesis) (COG0603; EC 6.3.4.20): TAO_RS00530 (WP_096526138.1, 228 aa)
- QueD, 6-pyruvoyl-tetrahydropterin synthase (COG0720; EC 4.1.2.50): TAO_RS03715 (WP_096526679.1, 129 aa)
- QueE, 7-carboxy-7-deazaguanine synthase NrdG/QueE (COG0602; EC:4.3.99.3): TAO_RS00525 (WP_096526137.1, 213 aa)
- QueFC, NADPH-dependent 7-cyano-7-deazaguanine reductase QueF, C-terminal domain (COG0780; EC 1.7.1.13): TAO_RS04890 (WP_096526875.1, 129 aa)
- SpoU, tRNA G18 (ribose-2'-O)-methylase SpoU (COG0566; EC 2.1.1.34): TAO_RS01715 (WP_096526332.1, 270 aa)
- TadA, tRNA(Arg) A34 adenosine deaminase TadA (COG0590; EC 3.5.4.33): TAO_RS04590 (WP_096526823.1, 154 aa), TAO_RS08700 (WP_096527535.1, 149 aa), TAO_RS09990 (WP_231910632.1, 78 aa)
- RluF, tRNA(Tyr)-35 pseudouridylate synthase RluF (COG1187): TAO_RS00610 (WP_096526151.1, 262 aa)
- Tgt, Queuine/archaeosine tRNA-ribosyltransferase (COG0343; EC 2.4.2.29): TAO_RS03220 (WP_096526594.1, 371 aa)
- TilS, tRNA(Ile)-lysidine synthase TilS/MesJ or tRNA-C32 2-thiocytidine synthase TtcA (COG0037; EC 6.3.4.19;EC 2.8.1.-): TAO_RS04705 (WP_096526843.1, 443 aa), TAO_RS05920 (WP_096527053.1, 297 aa)
- Trm4, tRNA-C34 or C48 C5-methylase Trm4/Trm9 (COG0144; EC:2.1.1.229;EC 2.1.1.-): TAO_RS08500 (WP_096527499.1, 438 aa)
- Trm7, tRNA-C32/G34 (ribose-2'-O)-methylase Trm7 (COG0293; EC 2.1.1.205): TAO_RS02040 (WP_096526389.1, 212 aa)
- TrmJ, tRNA-C32,U32 (ribose-2'-O)-methylase TrmJ or a related methyltransferase (COG0565; EC 2.1.1.200): TAO_RS05170 (WP_096526924.1, 250 aa)
- Dcm, tRNA-C38 C5-methylase DNMT2/TRDMT1 (COG0270; EC 2.1.1.204): TAO_RS02475 (WP_096526463.1, 412 aa), TAO_RS06755 (WP_096527194.1, 352 aa)
- CmoB, tRNA-U34 carboxymethyltransferase CmoB (COG0500; EC 2.5.1.-): TAO_RS04420 (WP_096526796.1, 202 aa)
- CmoM, tRNA-U34 5-carboxymethoxyuridine methylase CmoM (COG2227; EC:2.1.1.-): TAO_RS03505 (WP_096526640.1, 236 aa), TAO_RS04155 (WP_096526755.1, 1052 aa), TAO_RS06405 (WP_096527136.1, 225 aa), TAO_RS09810 (WP_231910525.1, 529 aa)
- TapT, tRNA-U47 aminocarboxypropyltransferase TapT (COG1187; EC:2.5.1.25): TAO_RS00610 (WP_096526151.1, 262 aa)
- TrmL, tRNA(Leu) C34 or U34 (ribose-2'-O)-methylase TrmL, contains SPOUT domain (COG0219; EC 2.1.1.207): TAO_RS01900 (WP_096526366.1, 154 aa)
- TrmR, tRNA 5-hydroxyU34 O-methylase TrmR/YrrM (COG4122; EC 2.1.1.-): TAO_RS04820 (WP_096526864.1, 220 aa)
- TruA, tRNA-U38,U39,U40 pseudouridine synthase TruA (COG0101; EC 5.4.99.12): TAO_RS07110 (WP_096527258.1, 260 aa)
- TruB, tRNA-U55 pseudouridine synthase TruB (COG0130; EC 5.4.99.25): TAO_RS06600 (WP_096527169.1, 304 aa)
- TruD, tRNA(Glu) U13 pseudouridine synthase TruD (COG0585; EC 5.4.99.27): TAO_RS09900 (WP_231910582.1, 98 aa), TAO_RS09905 (WP_231910659.1, 109 aa)
Not found in this genome: MiaA (COG0324), MiaE (COG4445), Bud32 (COG3642), Pcc1 (COG2892), Trm11 (COG1041), MnmC (COG4121), QueG (COG1600), CCA1 (COG1746), Cgi121 (COG1617), Gcd14 (COG2519), Pus10 (COG1258), SEN2 (COG1676), SelU (COG2603), Tan1 (COG1818), Thg1 (COG4021), TiaS (COG1571), TmcA (COG1444), TmcAL (COG1323), Trl1 (COG5324), Trm5 (COG2520), TrmA (COG2265), TrmFO (COG1206), TrmK (COG2384), TrmN6 (COG4123), TrmO (COG1720), TrmY (COG1901), Trm1 (COG1867), Trm10 (COG2419), Trm14 (COG0116), Tyw1 (COG0731), Tyw3 (COG1590),  (COG2117)

Pathway or system: tRNA modification.
